Pathway: C5-Branched dibasic acid metabolism - Fructilactobacillus ixorae
KEGG pathway fix00660
Organism: Fructilactobacillus ixorae (Prokaryotes > Bacteria > Bacilli > Fructilactobacillus)
Projected from a reference pathway through KEGG orthologs, so not all of it need apply to this organism.
Class: Metabolism > Carbohydrate metabolism

Reactions
Pyruvate => (S)-2-Acetolactate. (S)-2-Acetolactate + CO2 <=> 2 Pyruvate (R00226, EC 2.2.1.6). Catalysed by acetolactate synthase I/II/III large subunit: alsS (M8332_02350).
(S)-2-Acetolactate => (R)-Acetoin. (S)-2-Acetolactate <=> (R)-Acetoin + CO2 (R02948, EC 4.1.1.5). Catalysed by acetolactate decarboxylase: budA (M8332_02355).
